Squalene and cholesterol synthesis in Enterococcus sp 7L76
Subsystem of AGORA2 Enterococcus sp 7L76, a genome-scale metabolic model of Enterococcus sp 7L76, version 2.01. It holds 5 reactions and 5 genes.

1. Hydroxymethylglutaryl CoA synthase (HMGCOAS), EC 2.3.3.10
   CoA + H+ + Hydroxymethylglutaryl-CoA <=> Acetoacetyl-CoA + Acetyl-CoA + H2O  (cytosol)
   Genes: 657310.3.peg.2644

2. Mevalonate Kinase (ATP) Cytosol (MEVK1c)
   ATP + (R)-mevalonate => (R)-5-phosphonatomevalonate(3-) + ADP + H+  (cytosol)
   Genes: 657310.3.peg.1391

3. Phosphomevalonate Kinase, Cytosol (PMEVKc)
   (R)-5-phosphonatomevalonate(3-) + ATP => (R)-5-Diphosphomevalonate + ADP  (cytosol)
   Genes: 657310.3.peg.1393

4. Diphosphomevalonate Decarboxylase, Cytosol (DPMVDc)
   (R)-5-Diphosphomevalonate + ATP => ADP + CO2 + Isopentenyl diphosphate + phosphate  (cytosol)
   Genes: 657310.3.peg.1392

5. Isopentenyl-Diphosphate D-Isomerase (IPDDI), EC 5.3.3.2
   Isopentenyl diphosphate <=> Dimethylallyl diphosphate  (cytosol)
   Genes: 657310.3.peg.1394

Genes: 657310.3.peg.1392, 657310.3.peg.2644, 657310.3.peg.1394, 657310.3.peg.1391, 657310.3.peg.1393